Organism: Chryseolinea soli KIS68-18, genome GCF_003589925.1 (Bacteroidota); 4 of 12 orthologous groups of one pathway present.

- RlmK, 23S rRNA G2069 N7-methylase RlmK or C1962 C5-methylase RlmI (COG1092; EC 2.1.1.264): D4L85_RS01860 (WP_119752724.1, 298 aa), D4L85_RS08040 (WP_119758696.1, 394 aa)
- RlmL, 23S rRNA G2445 N2-methylase RlmL (COG0116; EC 2.1.1.173): D4L85_RS29750 (WP_119758999.1, 399 aa)
- RlmN, 23S rRNA A2503 and tRNA A37 adenine C2-methylase RlmN (COG0820; EC 2.1.1.192): D4L85_RS12510 (WP_119754620.1, 347 aa)
- RluA, 23S rRNA- or tRNA-specific pseudouridine synthase RluA (COG0564; EC 5.4.99.28;EC 5.4.99.29): D4L85_RS01220 (WP_119752605.1, 239 aa), D4L85_RS06425 (WP_119753527.1, 233 aa), D4L85_RS07685 (WP_119753779.1, 342 aa)
Not found in this genome: RlmE (COG0293), RlmF (COG3129), RlmH (COG1576), RlmJ (COG2961), RlmM (COG2933), RlhA (COG0826), MrnC (COG1939), YhaM (COG3481)

Pathway or system: 23S rRNA modification.
